Organism: Prevotella veroralis F0319. Proteins placed by automatic annotation (unreviewed entries).

Sub-pathway: nicotinate D-ribonucleotide from nicotinate
Step 1 of 1: nicotinate phosphoribosyltransferase (EC 6.3.4.21). Genes: pncB (HMPREF0973_00391, C9MLB6)
  5-phospho-alpha-D-ribose 1-diphosphate + nicotinate + ATP + H2O = nicotinate beta-D-ribonucleotide + ADP + phosphate + diphosphate [RHEA:36163]

Sub-pathway: deamido-NAD(+) from nicotinate D-ribonucleotide
Step 1 of 1: nicotinate-nucleotide adenylyltransferase (EC 2.7.7.18). Genes: nadD (HMPREF0973_01136, C9MNE9)
  nicotinate beta-D-ribonucleotide + ATP + H(+) = deamido-NAD(+) + diphosphate [RHEA:22860]

Sub-pathway: NAD(+) from deamido-NAD(+) (L-Gln route)
Step 1 of 1: NAD(+) synthase (glutamine-hydrolyzing) (EC 6.3.5.1). Genes: nadE (HMPREF0973_01961, C9MQR1)
  deamido-NAD(+) + L-glutamine + ATP + H2O = L-glutamate + AMP + diphosphate + NAD(+) + H(+) [RHEA:24384]

Pathway: NAD(+) biosynthesis (cofactor biosynthesis) in Prevotella veroralis F0319.
